Complex: Predicted complex FXYD6-GPC5-HSPG2
Organism: Homo sapiens
Complex Portal accession: CPX-20510

Components:
- GPC5 (Glypican-5, UniProt P78333)
- HSPG2 (Basement membrane-specific heparan sulfate proteoglycan core protein, UniProt P98160)
- FXYD6 (FXYD domain-containing ion transport regulator 6, UniProt Q9H0Q3)

hu.MAP: huMAP3_10863.1
Evidence: machine learning method evidence used in automatic assertion (ECO:0008004)